Pathway: Biofilm formation - Pseudomonas aeruginosa - Pseudomonas umsongensis
KEGG pathway pum02025
Organism: Pseudomonas umsongensis (Prokaryotes > Bacteria > other Gammaproteobacteria > Pseudomonas)
Projected from a reference pathway through KEGG orthologs, so not all of it need apply to this organism.
Only part of this genome's gene assignments is listed here.
Class: Cellular Processes > Cellular community - prokaryotes

Surface colonization and subsequent biofilm formation and development provide numerous advantages to microorganisms. The main key actors relevant in the regulation of biofilm formation by Pseudomonas aeruginosa include cAMP/Vfr signaling, quorum sensing (QS) systems, Gac/Rsm pathway, and c-di-GMP signaling. cAMP/Vfr signaling regulates the transcription of hundreds of genes encoding diverse virulence factors, including the type 2 secretion system and type 3 secretion system and their associated toxins, type IV pili, and flagella. It is demonstrated that the accumulation of cAMP inhibits the attachment phase of biofilm formation. The QS systems are arranged hierarchically with the las system positively regulating both the rhl and PQS systems. These three QS systems are involved in the regulation of virulence factor production, biofilm maturation, and motility phenotypes. GacS/GacA two-component system is promoting the expression of two small regulatory RNAs, RsmY and RsmZ, which sequester the translational repressor RsmA. Titration of RsmA induces the production of sessile and biofilm determinants, whereas free RsmA leads to a planktonic and more virulent lifestyle. c-di-GMP is a ubiquitous bacterial second messenger. Synthesis and degradation of c-di-GMP is facilitated by diguanylate cyclases (DGC) and phosphodiesterases (PDE). High intracellular levels of c-di-GMP evoke the processes leading to the production of biofilm matrix, while a decrease in its level causes an increase in cell motility and transition into the planktonic forms of growth.

[Interactions and regulation (reference wiring, genes placed by orthology)]
* The complex of HGP31_29290 [chpC] + HGP31_29305 [pilI] + HGP31_29300 [pilJ] activates HGP31_29310 [pilH] and HGP31_29315 [pilG] by phosphorylation.
* csrA represses expression of tssK group (tssK, tssB, tssC, tssG, tssH, HGP31_30320 [ppkA], HGP31_07305 [impL], HGP31_17235 [impL], HGP31_17615 [impL], HGP31_17650 [hcp]) and HGP31_04920 [algA]/HGP31_09070 [algA].
* csrA indirectly inhibits HGP31_25130 [sadC].
* HGP31_05700 [wspB] activates HGP31_05725 [wspR] and HGP31_05720 [wspF] by phosphorylation.
* 3',5'-Cyclic diGMP activates HGP31_04965 [alg44].

[Genes]
* HGP31_28415: anthranilate synthase component I [K01657; EC 4.1.3.27]
* HGP31_28405: aminodeoxychorismate/anthranilate synthase component II [K01658; EC 4.1.3.27]
* flgM (HGP31_24575): negative regulator of flagellin synthesis FlgM [K02398]
* HGP31_29315: response regulator [K02657]
* HGP31_29310: response regulator [K02658]
* HGP31_29305: chemotaxis protein CheW [K02659]
* HGP31_29300: chemotaxis protein [K02660]
* csrA (HGP31_11080): carbon storage regulator [K03563]
* csrA (HGP31_23685): carbon storage regulator [K03563]
* csrA (HGP31_24670): carbon storage regulator [K03563]
* cpdA (HGP31_02740): 3',5'-cyclic-AMP phosphodiesterase [K03651; EC 3.1.4.53]
* HGP31_29290: chemotaxis protein CheW [K06598]
* HGP31_24270: response regulator [K07678; EC 2.7.13.3]
* HGP31_05725: PleD family two-component system response regulator [K11444; EC 2.7.7.65]
* HGP31_07305: type VI secretion protein VasK [K11891]
* HGP31_17235: type VI secretion protein VasK [K11891]
* HGP31_17615: type VI secretion protein VasK [K11891]
* tssK (HGP31_17665): type VI secretion system baseplate subunit TssK [K11893]
* tssG (HGP31_17600): type VI secretion system baseplate subunit TssG [K11895]
* tssC (HGP31_17670): type VI secretion system contractile sheath large subunit [K11900]
* tssB (HGP31_17675): type VI secretion system contractile sheath small subunit [K11901]
* HGP31_17650: Hcp family type VI secretion system effector [K11903]
* tssH (HGP31_17645): type VI secretion system ATPase TssH [K11907]
* HGP31_30320: VWA domain-containing protein [K11912; EC 2.7.11.1]
* HGP31_05700: purine-binding chemotaxis protein CheW [K13488]
* HGP31_05720: chemotaxis response regulator protein-glutamate methylesterase [K13491; EC 3.1.1.61]
* HGP31_04920: mannose-1-phosphate guanylyltransferase/mannose-6-phosphate isomerase [K16011; EC 2.7.7.13, 5.3.1.8]
* HGP31_09070: mannose-1-phosphate guanylyltransferase/mannose-6-phosphate isomerase [K16011; EC 2.7.7.13, 5.3.1.8]
* HGP31_04965: HlyD family efflux transporter periplasmic adaptor subunit [K19291; EC 2.4.1.33]
* HGP31_23400: response regulator [K20973; EC 2.7.13.3]
* HGP31_24205: response regulator [K20974; EC 2.7.13.3]
* HGP31_20585: PAS domain-containing protein [K20975; EC 2.7.13.3]
* HGP31_25130: GGDEF domain-containing protein [K21019; EC 2.7.7.65]
* HGP31_14715: EAL domain-containing protein [K21023; EC 2.7.7.65]
* HGP31_25655: EAL domain-containing protein [K21024; EC 3.1.4.52]
